One subsystem of EMBL GEMs Bacillus soli NBRC 102451, a genome-scale metabolic model of Bacillus soli NBRC 102451: 3 reactions and 2 genes.
The model file names no subsystems; reactions are grouped by the subsystem or pathway that their identifiers have in BiGG, VMH, KEGG or MetaCyc, so a group may be only a fragment of its pathway.

1. Glycerate kinase, EC 2.7.1.31
   ATP + (R)-Glycerate → 3-Phospho-D-glycerate + ADP + H+  (cytosol)
   Genes: WP_066064327.1

2. Glycolate dehydrogenase (NAD), EC 1.1.1.79
   Glyoxylate + H+ + NADH → Glycolate + NAD+  (cytosol)
   Genes: WP_066062332.1

3. Glycolate dehydrogenase (NADP), EC 1.1.1.79
   Glyoxylate + H+ + NADPH → Glycolate + NADP+  (cytosol)
   Genes: WP_066062332.1

Genes: WP_066064327.1, WP_066062332.1

Subsystem: Glyoxylate Metabolism